Target: C11h21orf91
Organism: Rattus norvegicus (translated from human by orthology)
Evidence: text mining, prediction, high-throughput screens or automatic expansion of pathway diagrams; not curated as such by hand
Identifier: A0A8I6ARB3

Text-mined or predicted regulation:
Transcription factors without a cited paper, each regulates transcription of C11h21orf91: Tal1 [PAZAR, DoRothEA confidence D]